beta-Alanine metabolism - Bacillus bombysepticus
KEGG pathway bby00410
Organism: Bacillus bombysepticus (Prokaryotes > Bacteria > Bacilli > Bacillus)
Projected from a reference pathway through KEGG orthologs, so not all of it need apply to this organism.
Class: Metabolism > Metabolism of other amino acids

[Reactions]
- Propanoyl-CoA <=> Propenoyl-CoA. Electron-transferring flavoprotein + Propanoyl-CoA <=> Reduced electron-transferring flavoprotein + Propenoyl-CoA (R04432, EC 1.3.8.1). Catalysed by butyryl-CoA dehydrogenase: CY96_25835.
- 3-Oxopropanoate => Acetyl-CoA. 3-Oxopropanoate + CoA + NAD+ <=> Acetyl-CoA + CO2 + NADH + H+ (R00705, EC 1.2.1.18, 1.2.1.27). Catalysed by malonate-semialdehyde dehydrogenase (acetylating) / methylmalonate-semialdehyde dehydrogenase: CY96_10580.
- 3-Oxopropanoate => Acetyl-CoA. 3-Oxopropanoate + CoA + NADP+ <=> Acetyl-CoA + CO2 + NADPH + H+ (R00706, EC 1.2.1.18). Catalysed by malonate-semialdehyde dehydrogenase (acetylating) / methylmalonate-semialdehyde dehydrogenase: CY96_10580.
- beta-Alanine <=> 3-Oxopropanoate. beta-Alanine + 2-Oxoglutarate <=> 3-Oxopropanoate + L-Glutamate (R00908, EC 2.6.1.19). Catalysed by 4-aminobutyrate aminotransferase / (S)-3-amino-2-methylpropionate transaminase / 5-aminovalerate transaminase: CY96_00950.
- beta-Alanine => Pantothenate. ATP + (R)-Pantoate + beta-Alanine <=> AMP + Diphosphate + Pantothenate (R02473, EC 6.3.2.1). Catalysed by pantoate--beta-alanine ligase: CY96_06870.
- L-Aspartate => beta-Alanine. L-Aspartate <=> beta-Alanine + CO2 (R00489, EC 4.1.1.11, 4.1.1.15). Catalysed by aspartate 1-decarboxylase: CY96_06875; glutamate decarboxylase: CY96_28625.
- 3-Aminopropanal => beta-Alanine. 3-Aminopropanal + NAD+ + H2O <=> beta-Alanine + NADH + H+ (R00904, EC 1.2.1.3). Catalysed by aldehyde dehydrogenase (NAD+): CY96_05595, CY96_12925, CY96_16765.
- 4-Aminobutyraldehyde => 4-Aminobutanoate. 4-Aminobutyraldehyde + NAD+ + H2O <=> 4-Aminobutanoate + NADH + H+ (R02549, EC 1.2.1.3). Catalysed by aldehyde dehydrogenase (NAD+): CY96_05595, CY96_12925, CY96_16765.
